Pathway: Valine, leucine and isoleucine degradation - Limnohabitans sp. 63ED37-2
KEGG pathway lih00280
Organism: Limnohabitans sp. 63ED37-2 (Prokaryotes > Bacteria > Betaproteobacteria > Limnohabitans)
Genes are placed on KEGG's reference pathway by orthology. The organism may not use every step.
Class: Metabolism > Amino acid metabolism

Leucine degradation, leucine => acetoacetate + acetyl-CoA (module M00036, partly present)
Step 1: L-Leucine <=> 4-Methyl-2-oxopentanoate. L-Leucine + 2-Oxoglutarate <=> 4-Methyl-2-oxopentanoate + L-Glutamate (R01090, EC 2.6.1.42). Catalysed by branched-chain amino acid aminotransferase: ilvE (L63ED372_02784).
Step 2: 4-Methyl-2-oxopentanoate + Enzyme N6-(lipoyl)lysine => [Dihydrolipoyllysine-residue (2-methylpropanoyl)transferase] S-(3-methylbutanoyl)dihydrolipoyllysine. Reaction R07601 then R07602. No gene is listed for this step.
Step 3: [Dihydrolipoyllysine-residue (2-methylpropanoyl)transferase] S-(3-methylbutanoyl)dihydrolipoyllysine => 3-Methylbutanoyl-CoA + Enzyme N6-(dihydrolipoyl)lysine. Reaction R04097. No gene is listed for this step.
Step 4: Enzyme N6-(dihydrolipoyl)lysine => Enzyme N6-(lipoyl)lysine. Enzyme N6-(dihydrolipoyl)lysine + NAD+ <=> Enzyme N6-(lipoyl)lysine + NADH + H+ (R07618, EC 1.8.1.4). Catalysed by dihydrolipoyl dehydrogenase: lpdA (L63ED372_01196), lpd (L63ED372_01242).
Step 5: From the product of step 3: 3-Methylbutanoyl-CoA => 3-Methylcrotonyl-CoA. 3-Methylbutanoyl-CoA + FAD <=> 3-Methylcrotonyl-CoA + FADH2 (R04095, EC 1.3.8.4, 1.3.8.7). Catalysed by acyl-CoA dehydrogenase: acdA_2 (L63ED372_00595), acdA_4 (L63ED372_01311), bbsG_1 (L63ED372_01672), bbsG_2 (L63ED372_02307), mmgC_7 (L63ED372_02960); isovaleryl-CoA dehydrogenase: acdA_6 (L63ED372_03167).
Step 6: 3-Methylcrotonyl-CoA => 3-Methylglutaconyl-CoA. ATP + 3-Methylcrotonyl-CoA + HCO3- <=> ADP + Orthophosphate + 3-Methylglutaconyl-CoA (R04138, EC 6.4.1.4). Catalysed by 3-methylcrotonyl-CoA carboxylase alpha subunit: accA1_3 (L63ED372_03185); 3-methylcrotonyl-CoA carboxylase beta subunit: L63ED372_03180.
Step 7: 3-Methylglutaconyl-CoA <=> (S)-3-Hydroxy-3-methylglutaryl-CoA. (S)-3-Hydroxy-3-methylglutaryl-CoA <=> 3-Methylglutaconyl-CoA + H2O (R02085, EC 4.2.1.18). Catalysed by methylglutaconyl-CoA hydratase: menB (L63ED372_03184).
Step 8: (S)-3-Hydroxy-3-methylglutaryl-CoA => Acetoacetate. (S)-3-Hydroxy-3-methylglutaryl-CoA <=> Acetyl-CoA + Acetoacetate (R01360, EC 4.1.3.4). Catalysed by hydroxymethylglutaryl-CoA lyase: yngG_1 (L63ED372_00077), yngG_2 (L63ED372_03187).

Propanoyl-CoA metabolism, propanoyl-CoA => succinyl-CoA (module M00741, partly present)
Step 1: Propanoyl-CoA => (S)-Methylmalonyl-CoA. ATP + Propanoyl-CoA + HCO3- <=> ADP + Orthophosphate + (S)-Methylmalonyl-CoA (R01859, EC 6.4.1.3). Catalysed by propionyl-CoA carboxylase alpha subunit: accA1_2 (L63ED372_01984); propionyl-CoA carboxylase beta subunit: accD5 (L63ED372_01985).
Step 2: (S)-Methylmalonyl-CoA <=> (R)-Methylmalonyl-CoA. Reaction R02765. No gene is listed for this step.
Step 3: (R)-Methylmalonyl-CoA <=> Succinyl-CoA (R00833, EC 5.4.99.2). Catalysed by methylmalonyl-CoA mutase: scpA_2 (L63ED372_01987).

Further reactions
* (S)-2-Methylbutanoyl-CoA => 2-Methylbut-2-enoyl-CoA. (S)-2-Methylbutanoyl-CoA + Acceptor <=> 2-Methylbut-2-enoyl-CoA + Reduced acceptor (R03172, EC 1.3.8.1, 1.3.8.7). Catalysed by butyryl-CoA dehydrogenase: mmgC_10 (L63ED372_03172); acyl-CoA dehydrogenase: acdA_2, acdA_4, bbsG_1, bbsG_2, mmgC_7.
* 2-Methylbut-2-enoyl-CoA => (2S,3S)-3-Hydroxy-2-methylbutanoyl-CoA. (2S,3S)-3-Hydroxy-2-methylbutanoyl-CoA <=> 2-Methylbut-2-enoyl-CoA + H2O (R04204, EC 4.2.1.17). Catalysed by 3-hydroxyacyl-CoA dehydrogenase / enoyl-CoA hydratase / 3-hydroxybutyryl-CoA epimerase: fadB_1 (L63ED372_00605).
* (2S,3S)-3-Hydroxy-2-methylbutanoyl-CoA <=> 2-Methylacetoacetyl-CoA. (2S,3S)-3-Hydroxy-2-methylbutanoyl-CoA + NAD+ <=> 2-Methylacetoacetyl-CoA + NADH + H+ (R04203, EC 1.1.1.35). Catalysed by 3-hydroxyacyl-CoA dehydrogenase / enoyl-CoA hydratase / 3-hydroxybutyryl-CoA epimerase: fadB_1.
* 2-Methylacetoacetyl-CoA => Propanoyl-CoA + Acetyl-CoA. Propanoyl-CoA + Acetyl-CoA <=> CoA + 2-Methylacetoacetyl-CoA (R00927, EC 2.3.1.16). Catalysed by acetyl-CoA acyltransferase: fadA_2 (L63ED372_01389).
* Acetyl-CoA <=> Acetoacetyl-CoA. 2 Acetyl-CoA <=> CoA + Acetoacetyl-CoA (R00238, EC 2.3.1.16, 2.3.1.9). Catalysed by acetyl-CoA C-acetyltransferase: fadA_2, fadA_1 (L63ED372_00604), bktB_1 (L63ED372_00987), bktB_2 (L63ED372_01857), phbA (L63ED372_01993), thlA (L63ED372_03170).
* 2-Methylpropanoyl-CoA => 2-Methylprop-2-enoyl-CoA. 2-Methylpropanoyl-CoA + Acceptor <=> 2-Methylprop-2-enoyl-CoA + Reduced acceptor (R02661, EC 1.3.8.1, 1.3.8.7). Catalysed by butyryl-CoA dehydrogenase: mmgC_10; acyl-CoA dehydrogenase: acdA_2, acdA_4, bbsG_1, bbsG_2, mmgC_7.
* 2-Methylprop-2-enoyl-CoA => (S)-3-Hydroxyisobutyryl-CoA. 2-Methylprop-2-enoyl-CoA + H2O <=> (S)-3-Hydroxyisobutyryl-CoA (R04224, EC 4.2.1.17). Catalysed by 3-hydroxyacyl-CoA dehydrogenase / enoyl-CoA hydratase / 3-hydroxybutyryl-CoA epimerase: fadB_1.
* (S)-Methylmalonate semialdehyde => Methylmalonate. (S)-Methylmalonate semialdehyde + NAD+ + H2O <=> Methylmalonate + NADH + H+ (R03869, EC 1.2.1.3). Catalysed by aldehyde dehydrogenase (NAD+): puuC_2 (L63ED372_02015).
* Methylmalonate => (R)-Methylmalonyl-CoA. Methylmalonate + CoA + ATP <=> (R)-Methylmalonyl-CoA + AMP + Diphosphate (R03383, EC 6.2.1.-). Catalysed by malonyl-CoA/methylmalonyl-CoA synthetase: lcfB_2 (L63ED372_01609).
* 3-Methylcrotonyl-CoA <=> 3-Hydroxyisovaleryl-CoA. 3-Hydroxyisovaleryl-CoA <=> 3-Methylcrotonyl-CoA + H2O (R04137, EC 4.2.1.17). Catalysed by 3-hydroxyacyl-CoA dehydrogenase / enoyl-CoA hydratase / 3-hydroxybutyryl-CoA epimerase: fadB_1.
* Acetoacetate <=> Acetoacetyl-CoA. Succinyl-CoA + Acetoacetate <=> Succinate + Acetoacetyl-CoA (R00410, EC 2.8.3.5). Catalysed by 3-oxoacid CoA-transferase subunit A: scoA (L63ED372_01313); 3-oxoacid CoA-transferase subunit B: scoB (L63ED372_01314).
* Acetoacetate => Acetoacetyl-CoA. ATP + Acetoacetate + CoA <=> AMP + Diphosphate + Acetoacetyl-CoA (R01357, EC 6.2.1.16). Catalysed by acetoacetyl-CoA synthetase: acsA_5 (L63ED372_02983).
* L-Valine <=> 3-Methyl-2-oxobutanoic acid. L-Valine + 2-Oxoglutarate <=> 3-Methyl-2-oxobutanoic acid + L-Glutamate (R01214, EC 2.6.1.42). Catalysed by branched-chain amino acid aminotransferase: ilvE.
* 2-Methyl-3-oxopropanoate => Propanoyl-CoA. 2-Methyl-3-oxopropanoate + CoA + NAD+ <=> Propanoyl-CoA + CO2 + NADH + H+ (R00922, EC 1.2.1.27). Catalysed by malonate-semialdehyde dehydrogenase (acetylating) / methylmalonate-semialdehyde dehydrogenase: mmsA (L63ED372_02860).
* L-Isoleucine <=> (S)-3-Methyl-2-oxopentanoic acid. L-Isoleucine + 2-Oxoglutarate <=> (S)-3-Methyl-2-oxopentanoic acid + L-Glutamate (R02199, EC 2.6.1.42). Catalysed by branched-chain amino acid aminotransferase: ilvE.
* L-3-Aminoisobutanoate <=> (S)-Methylmalonate semialdehyde. L-Alanine + (S)-Methylmalonate semialdehyde <=> Pyruvate + L-3-Aminoisobutanoate (R04187, EC 2.6.1.18). Catalysed by beta-alanine--pyruvate transaminase: L63ED372_02756.
